# beta-Alanine metabolism - Micromonospora cathayae
KEGG pathway mcay00410
Organism: Micromonospora cathayae (Prokaryotes > Bacteria > Actinomycetota > Micromonospora)
Projected from a reference pathway through KEGG orthologs, so not all of it need apply to this organism.
Only part of this genome's gene assignments is listed here.
Class: Metabolism > Metabolism of other amino acids

## Reactions
  beta-Alanine <=> 3-Oxopropanoate. beta-Alanine + 2-Oxoglutarate <=> 3-Oxopropanoate + L-Glutamate (R00908, EC 2.6.1.19). Catalysed by 4-aminobutyrate aminotransferase / (S)-3-amino-2-methylpropionate transaminase / 5-aminovalerate transaminase: gabT (PVK37_11490), gabT (PVK37_23780).
  beta-Alanine => Pantothenate. ATP + (R)-Pantoate + beta-Alanine <=> AMP + Diphosphate + Pantothenate (R02473, EC 6.3.2.1). Catalysed by pantoate--beta-alanine ligase: panC (PVK37_04360).
  3-Aminopropanal => beta-Alanine. 3-Aminopropanal + NAD+ + H2O <=> beta-Alanine + NADH + H+ (R00904, EC 1.2.1.3). Catalysed by aldehyde dehydrogenase (NAD+): PVK37_10540.
  4-Aminobutyraldehyde => 4-Aminobutanoate. 4-Aminobutyraldehyde + NAD+ + H2O <=> 4-Aminobutanoate + NADH + H+ (R02549, EC 1.2.1.3). Catalysed by aldehyde dehydrogenase (NAD+): PVK37_10540.
